# C5-Branched dibasic acid metabolism - Bartonella australis
KEGG pathway baus00660
Organism: Bartonella australis (Prokaryotes > Bacteria > Alphaproteobacteria > Bartonella)
Derived from the reference map by orthology, which does not show that the pathway is active here.
Class: Metabolism > Carbohydrate metabolism

[Reactions]
- Pyruvate => (S)-2-Acetolactate. (S)-2-Acetolactate + CO2 <=> 2 Pyruvate (R00226, EC 2.2.1.6). Catalysed by acetolactate synthase I/II/III large subunit: ilvB (BAnh1_08120).
- Itaconate <=> Itaconyl-CoA. ATP + Itaconate + CoA <=> ADP + Orthophosphate + Itaconyl-CoA (R02404, EC 6.2.1.5). Catalysed by succinyl-CoA synthetase alpha subunit: sucD (BAnh1_12760); succinyl-CoA synthetase beta subunit: sucC (BAnh1_12770).
